Citrulline biosynthesis

Organism: Setaria viridis
Source: Plant Reactome R-SVI-1119495; GO: L-citrulline biosynthetic process (GO:0019240)

Inferred computationally, by protein orthology, from the curated rice pathway; names of forms and residue numbers follow that pathway's proteins.

Parent pathway: Amino acid biosynthesis

Steps, following the curated links (steps without a link are placed after those that make their inputs):

(1) Glutaminase
Reaction: L-Gln + H2O -> L-Glu + NH3
Takes place in: cytosol
Catalyst: glutaminase, glutaminase activity (EC 3.5.1.2)
Where:
  L-Gln = L-glutamine zwitterion
  L-Glu = L-glutamate(1-)
  glutaminase = any of LOC117835130, LOC117838889
Leads to: step 2

(2) glutamate 5-kinase
Reaction: L-Glu + ATP -> L-glutamate-5-phosphate + ADP
Takes place in: cytosol
Catalyst: LOC117848437, glutamate 5-kinase activity (EC 2.7.2.11)
Where:
  L-glutamate-5-phosphate = L-gamma-glutamyl phosphate
Leads to: step 3

(3) glutamate-5-semialdehyde dehydrogenase
Reaction: L-glutamate-5-phosphate + NADPH + H+ -> L-Glu5S + Pi + NADP+
Takes place in: cytosol
Catalyst: LOC117848437, glutamate-5-semialdehyde dehydrogenase (NADP+) activity (EC 1.2.1.41)
Where:
  L-Glu5S = L-glutamic 5-semialdehyde zwitterion
Leads to: step 5
Leads on, in another pathway, to: ornithine aminotransferase (in Proline biosynthesis V (from arginine))

(4) arginase
Reaction: L-Arg + H2O -> L-Orn + Urea
Takes place in: cytosol
Catalyst: LOC117865314, arginase activity (EC 3.5.3.1)
Where:
  L-Arg = L-argininium(1+)
  L-Orn = L-ornithinium(1+)
Leads to: step 5, step 6
Leads on, in another pathway, to: ornithine carbamoyltransferase (in Proline biosynthesis V (from arginine)); ornithine aminotransferase (in Proline biosynthesis V (from arginine)); Conversion of L-Ornithine to L-citrulline (in Arginine biosynthesis)

(5) ornithine aminotransferase (L-glutamate-5-semialdehyde to L-ornithine)
Reaction: L-Glu + L-Glu5S -> L-Orn + 2OG
Takes place in: cytosol
Where:
  2OG = 2-oxoglutarate(2-)
Follows, from another pathway: ornithine carbamoyltransferase (in Proline biosynthesis V (from arginine))

(6) ornithine carbamoyltransferase (L-ornithine to L-citrulline)
Reaction: L-Orn + CAP -> L-Cit + Pi
Takes place in: cytosol
Where:
  CAP = carbamoyl phosphate(2-)
  L-Cit = L-citrulline zwitterion
Follows, from another pathway: Synthesis of L-Ornithine catalyzed by acetyltransferase (in Arginine biosynthesis); Synthesis of L-Ornithine catalyzed by deacetylase (in Arginine biosynthesis); ornithine aminotransferase (in Proline biosynthesis V (from arginine))

(7) Proline dehydrogenase
Reaction: FAD + L-Pro -> FADH2 + 1PYR-5COOH
Takes place in: mitochondrial matrix
Catalyst: LOC117840454, proline dehydrogenase activity (EC 1.5.5.2)
Where:
  L-Pro = L-proline zwitterion
  1PYR-5COOH = (S)-1-pyrroline-5-carboxylate
Leads on, in another pathway, to: 1-pyrroline-5-carboxylate dehydrogenase (in Proline degradation)

Genes (5): LOC117835130, LOC117838889, LOC117840454, LOC117848437, LOC117865314